Smg5
Organism: Mus musculus (translated from human by orthology)
Identifier: Q6ZPY2
Protein name: Nonsense-mediated mRNA decay factor SMG5

Regulation collected from pathway and interaction resources:
Hdac8 (Histone deacetylase 8) activates Smg5 [SIGNOR, Wang; PMID 16809764]
Smg1 (Serine/threonine-protein kinase SMG1) acts on Smg5 [HPRD, PhosphoPoint; PMID 14636577]
Stub1 (E3 ubiquitin-protein ligase CHIP) inhibits Smg5 [SIGNOR; PMID 16809764]